Pathway: Xylene degradation - Oerskovia sp. KBS0722
KEGG pathway oek00622
Organism: Oerskovia sp. KBS0722 (Prokaryotes > Bacteria > Actinomycetota > Oerskovia)
Derived from the reference map by orthology, which does not show that the pathway is active here.
Class: Metabolism > Xenobiotics biodegradation and metabolism

Reactions
4-Methylcatechol => 2-Hydroxy-5-methyl-cis,cis-muconic semialdehyde. 4-Methylcatechol + Oxygen <=> 2-Hydroxy-5-methyl-cis,cis-muconic semialdehyde (R05295, EC 1.13.11.2). Catalysed by catechol 2,3-dioxygenase: FFI11_009720.
2,3-Dihydroxytoluene => 2-Hydroxy-6-keto-2,4-heptadienoate. 2,3-Dihydroxytoluene + Oxygen <=> 2-Hydroxy-6-keto-2,4-heptadienoate (R04089, EC 1.13.11.2). Catalysed by catechol 2,3-dioxygenase: FFI11_009720.
